NAD(+) biosynthesis in Paraburkholderia phenazinium

Class: Cofactor biosynthesis. Proteins placed by automatic annotation (unreviewed entries).

Sub-pathway: iminoaspartate from L-aspartate (dehydrogenase route)
Step 1 of 1: aspartate dehydrogenase (EC 1.4.1.21). Genes: nadX (SAMN05444165_0260, A0A1N6FLA5)
  L-aspartate + NADP(+) + H2O = oxaloacetate + NH4(+) + NADPH + H(+) [RHEA:11784]
  L-aspartate + NAD(+) + H2O = oxaloacetate + NH4(+) + NADH + H(+) [RHEA:11788]
Step 1 of 1: aspartate dehydrogenase (EC 1.4.1.21). Genes: nadX (SAMN05444165_2719, A0A1N6J2C5)
  L-aspartate + NAD(+) + H2O = oxaloacetate + NH4(+) + NADH + H(+) [RHEA:11788]
  L-aspartate + NADP(+) + H2O = oxaloacetate + NH4(+) + NADPH + H(+) [RHEA:11784]

Sub-pathway: iminoaspartate from L-aspartate (oxidase route)
Step 1 of 1: L-aspartate oxidase (EC 1.4.3.16). Genes: SAMN05444165_5636 (A0A1N6L206)
  L-aspartate + O2 = iminosuccinate + H2O2 [RHEA:25876]

Sub-pathway: nicotinate D-ribonucleotide from nicotinate
Step 1 of 1: nicotinate phosphoribosyltransferase (EC 6.3.4.21). Genes: pncB (SAMN05444165_5349, A0A1N6KZH8)
  5-phospho-alpha-D-ribose 1-diphosphate + nicotinate + ATP + H2O = nicotinate beta-D-ribonucleotide + ADP + phosphate + diphosphate [RHEA:36163]

Sub-pathway: quinolinate from L-kynurenine
Step 2 of 3: kynureninase (EC 3.7.1.3). Genes: kynU (SAMN05444165_5716, A0A1N6L2M1)
  3-hydroxy-L-kynurenine + H2O = 3-hydroxyanthranilate + L-alanine + H(+) [RHEA:25143]
  L-kynurenine + H2O = anthranilate + L-alanine + H(+) [RHEA:16813]

Sub-pathway: quinolinate from iminoaspartate
Step 1 of 1: quinolinate synthase (EC 2.5.1.72). Genes: nadA (SAMN05444165_5638, A0A1N6L1U4)
  iminosuccinate + dihydroxyacetone phosphate = quinolinate + phosphate + 2 H2O + H(+) [RHEA:25888]

Sub-pathway: nicotinate D-ribonucleotide from quinolinate
Step 1 of 1: nicotinate-nucleotide diphosphorylase (carboxylating) (EC 2.4.2.19). Genes: SAMN05444165_0654 (A0A1N6GAI6), SAMN05444165_3172 (A0A1N6JGM8), SAMN05444165_5637 (A0A1N6L1U7)
  nicotinate beta-D-ribonucleotide + CO2 + diphosphate = quinolinate + 5-phospho-alpha-D-ribose 1-diphosphate + 2 H(+) [RHEA:12733]

Sub-pathway: deamido-NAD(+) from nicotinate D-ribonucleotide
Step 1 of 1: nicotinate-nucleotide adenylyltransferase (EC 2.7.7.18). Genes: nadD (SAMN05444165_6906, A0A1N6LEC3)
  nicotinate beta-D-ribonucleotide + ATP + H(+) = deamido-NAD(+) + diphosphate [RHEA:22860]

Sub-pathway: NAD(+) from deamido-NAD(+) (L-Gln route)
Step 1 of 1: NAD(+) synthase (glutamine-hydrolyzing) (EC 6.3.5.1). Genes: nadE (SAMN05444165_7067, A0A1N6LF82)
  deamido-NAD(+) + L-glutamine + ATP + H2O = L-glutamate + AMP + diphosphate + NAD(+) + H(+) [RHEA:24384]

Sub-pathway: NAD(+) from deamido-NAD(+) (ammonia route)
Step 1 of 1: NAD(+) synthase (EC 6.3.1.5). Genes: nadE (SAMN05444165_2380, A0A1N6IQI0)
  deamido-NAD(+) + NH4(+) + ATP = AMP + diphosphate + NAD(+) + H(+) [RHEA:21188]
